Protein biosynthesis > ribosome biogenesis > small ribosomal subunit (SSU) > SSU proteome > component eS8
Lotus japonicus, MapMan bin assignment (MapMan store resource 543)

Identifier: 17.1.3.1.10
Parent bin: Protein biosynthesis > ribosome biogenesis > small ribosomal subunit (SSU) > SSU proteome

Genes assigned to this bin (4):
- lotjagi3g1v0089400
- lotjagi1g1v0592400
- lotjagi6g1v0150500
- lotjagi1g1v0395500
